Peptidoglycan recycling in Inquilinus limosus

Class: Cell wall biogenesis. Proteins placed by automatic annotation (unreviewed entries).

Member: anhydro-N-acetylmuramic acid kinase (EC 2.7.1.170). Genes: anmk (S6F3S8), anmK (BWR60_17705, A0A211ZKS4)
  1,6-anhydro-N-acetyl-beta-muramate + ATP + H2O = N-acetyl-D-muramate 6-phosphate + ADP + H(+) [RHEA:24952]
